Organism: Blastomyces parvus. Proteins placed by automatic annotation (unreviewed entries).

Other members. Genes: GX51_01364 (A0A2B7XH18), GX51_01363 (A0A2B7XH31)

Pathway: biotin biosynthesis (cofactor biosynthesis) in Blastomyces parvus.
